Pathway: Nitrotoluene degradation - Pseudoblastomonas flavescens
KEGG pathway aflv00633
Organism: Pseudoblastomonas flavescens (Prokaryotes > Bacteria > Alphaproteobacteria > Pseudoblastomonas)
The steps and any description are KEGG's general ones. This genome's genes are matched to them by orthology.
Class: Metabolism > Xenobiotics biodegradation and metabolism

Reactions:
* Trinitrotoluene => 4-Hydroxylamino-2,6-dinitrotoluene. Trinitrotoluene + 2 NADPH + 2 H+ <=> 4-Hydroxylamino-2,6-dinitrotoluene + 2 NADP+ + H2O (R08014, EC 1.-.-.-). Catalysed by N-ethylmaleimide reductase: QQW98_03655.
* Trinitrotoluene => 4-Hydroxylamino-2,6-dinitrotoluene. Trinitrotoluene + 2 NADH + 2 H+ <=> 4-Hydroxylamino-2,6-dinitrotoluene + 2 NAD+ + H2O (R08017, EC 1.-.-.-). Catalysed by N-ethylmaleimide reductase: QQW98_03655.
* Trinitrotoluene => 2-Hydroxylamino-4,6-dinitrotoluene. Trinitrotoluene + 2 NADH + 2 H+ <=> 2-Hydroxylamino-4,6-dinitrotoluene + 2 NAD+ + H2O (R08042, EC 1.-.-.-). Catalysed by N-ethylmaleimide reductase: QQW98_03655.
